Organism: Cohnella terricola. Proteins placed by automatic annotation (unreviewed entries).

Sub-pathway: 2-dehydro-3-deoxy-D-gluconate from pectin
Step 4 of 5: 5-dehydro-4-deoxy-D-glucuronate isomerase (EC 5.3.1.17). Genes: kduI (FPZ45_15520, A0A559JFS3)
  5-dehydro-4-deoxy-D-glucuronate = 3-deoxy-D-glycero-2,5-hexodiulosonate [RHEA:23896]

Pathway: pectin degradation (glycan metabolism) in Cohnella terricola.
